Thiamine diphosphate biosynthesis in Biomaibacter acetigenes

Class: Cofactor biosynthesis. Proteins placed by automatic annotation (unreviewed entries).

Sub-pathway: 4-methyl-5-(2-phosphoethyl)-thiazole from 5-(2-hydroxyethyl)-4-methylthiazole
Step 1 of 1: hydroxyethylthiazole kinase (EC 2.7.1.50). Genes: thiM (D2962_05280, A0A3G2R3Y0)
  5-(2-hydroxyethyl)-4-methylthiazole + ATP = 4-methyl-5-(2-phosphooxyethyl)-thiazole + ADP + H(+) [RHEA:24212]

Sub-pathway: thiamine phosphate from 4-amino-2-methyl-5-diphosphomethylpyrimidine and 4-methyl-5-(2-phosphoethyl)-thiazole
Step 1 of 1: thiamine phosphate synthase (EC 2.5.1.3). Genes: thiE (D2962_03250, A0A3G2R2N2)
  4-methyl-5-(2-phosphooxyethyl)-thiazole + 4-amino-2-methyl-5-(diphosphooxymethyl)pyrimidine + H(+) = thiamine phosphate + diphosphate [RHEA:22328]
  2-[(2R,5Z)-2-carboxy-4-methylthiazol-5(2H)-ylidene]ethyl phosphate + 4-amino-2-methyl-5-(diphosphooxymethyl)pyrimidine + 2 H(+) = thiamine phosphate + CO2 + diphosphate [RHEA:47844]
  2-(2-carboxy-4-methylthiazol-5-yl)ethyl phosphate + 4-amino-2-methyl-5-(diphosphooxymethyl)pyrimidine + 2 H(+) = thiamine phosphate + CO2 + diphosphate [RHEA:47848]

Not placed at a step:
Member: tRNA uracil 4-sulfurtransferase (EC 2.8.1.4). Genes: thiI (D2962_11435, A0A3G2R6T3)
  [ThiI sulfur-carrier protein]-S-sulfanyl-L-cysteine + a uridine in tRNA + 2 reduced [2Fe-2S]-[ferredoxin] + ATP + H(+) = [ThiI sulfur-carrier protein]-L-cysteine + a 4-thiouridine in tRNA + 2 oxidized [2Fe-2S]-[ferredoxin] + AMP + diphosphate [RHEA:24176]
  [ThiS sulfur-carrier protein]-C-terminal Gly-Gly-AMP + S-sulfanyl-L-cysteinyl-[cysteine desulfurase] + AH2 = [ThiS sulfur-carrier protein]-C-terminal-Gly-aminoethanethioate + L-cysteinyl-[cysteine desulfurase] + A + AMP + 2 H(+) [RHEA:43340]
Member: phosphomethylpyrimidine synthase (EC 4.1.99.17). Genes: thiC (D2962_05275, A0A3G2R420)
  5-amino-1-(5-phospho-beta-D-ribosyl)imidazole + S-adenosyl-L-methionine = 4-amino-2-methyl-5-(phosphooxymethyl)pyrimidine + CO + 5'-deoxyadenosine + formate + L-methionine + 3 H(+) [RHEA:24840]
